# Homologous recombination - Magnolia sinica
KEGG pathway msin03440
Organism: Magnolia sinica (Eukaryotes > Plants > other Core angiosperms > Magnolia family)
Projected from a reference pathway through KEGG orthologs, so not all of it need apply to this organism.
Class: Genetic Information Processing > Replication and repair

Homologous recombination (HR) is essential for the accurate repair of DNA double-strand breaks (DSBs), potentially lethal lesions. HR takes place in the late S-G2 phase of the cell cycle and involves the generation of a single-stranded region of DNA, followed by strand invasion, formation of a Holliday junction, DNA synthesis using the intact strand as a template, branch migration and resolution. It is investigated that RecA/Rad51 family proteins play a central role. The breast cancer susceptibility protein Brca2 and the RecQ helicase BLM (Bloom syndrome mutated) are tumor suppressors that maintain genome integrity, at least in part, through HR.

Interactions and regulation (reference wiring, genes placed by orthology):
- 131239599 [RAD50] binds 131258219 [MRE11].
- 131239599 [RAD50] is linked to 131236829 [NBN] (relation type not given).
- 131243331 [BRIP1] binds 131242662 [TOPBP1].
- 131217425 [BABAM] binds 131243491 [BRE] and 131255938 [BRCC3].
- 131236303 [BRCA2]/131223922 [BRCA2] binds 131257950 [SHFM1].

Genes:
- 131235092: single-stranded DNA-binding protein, mitochondrial [K03111]
- 131220803: DNA repair protein recA homolog 1, chloroplastic-like [K03553]
- 131239255: DNA repair protein recA homolog 3, mitochondrial isoform X1 [K03553]
- 131239698: DNA polymerase I B, chloroplastic/mitochondrial isoform X1 [K02335; EC 2.7.7.7]
- 131237782: ATP-dependent DNA helicase homolog RECG, chloroplastic isoform X1 [K03655; EC 5.6.2.4]
- 131239599: DNA repair protein RAD50 [K10866; EC 3.6.-.-]
- 131258219: LOW QUALITY PROTEIN: double-strand break repair protein MRE11-like [K10865]
- 131236829: nibrin homolog isoform X1 [K10867]
- 131237824: serine/threonine-protein kinase ATM isoform X1 [K04728; EC 2.7.11.1]
- 131243392: protein BREAST CANCER SUSCEPTIBILITY 1 homolog [K10683]
- 131245804: BRCA1-associated RING domain protein 1-like isoform X1 [K10683]
- 131243331: uncharacterized protein LOC131243331 isoform X1 [K15362; EC 5.6.2.3]
- 131242662: uncharacterized protein LOC131242662 isoform X1 [K10728]
- 131217425: uncharacterized protein LOC131217425 [K20776]
- 131243491: uncharacterized protein LOC131243491 isoform X1 [K12173]
- 131255938: uncharacterized protein LOC131255938 [K11864; EC 3.4.19.-]
- 131236303: protein BREAST CANCER SUSCEPTIBILITY 2 homolog B-like isoform X1 [K08775]
- 131223922: protein BREAST CANCER SUSCEPTIBILITY 2 homolog B-like isoform X1 [K08775]
- 131257950: protein DELETION OF SUV3 SUPPRESSOR 1(I)-like [K10881]
- 131219375: replication protein A 70 kDa DNA-binding subunit B [K07466]
- 131226688: replication protein A 70 kDa DNA-binding subunit A [K07466]
- 131247924: replication protein A 70 kDa DNA-binding subunit A-like [K07466]
- 131256729: replication protein A 32 kDa subunit A-like isoform X1 [K10739]
- 131217182: replication protein A 32 kDa subunit B isoform X1 [K10739]
- 131225959: replication protein A 14 kDa subunit-like [K10740]
- 131251771: DNA repair protein RAD51 homolog 1 [K04482]
- 131253199: DNA repair protein RAD51 homolog 2 isoform X1 [K10869]
- 131248369: DNA repair protein RAD51 homolog 3 isoform X1 [K10870]
- 131253019: DNA repair protein RAD51 homolog 4 isoform X1 [K10871]
- 131237495: DNA repair protein XRCC2 homolog isoform X1 [K10879]
- 131256750: DNA repair protein XRCC3 homolog [K10880]
- 131248097: SNF2 domain-containing protein CLASSY 3-like [K10875; EC 5.6.2.-]
- 131249349: protein CHROMATIN REMODELING 35-like isoform X1 [K10875; EC 5.6.2.-]
- 131249808: LOW QUALITY PROTEIN: protein CHROMATIN REMODELING 35-like [K10875; EC 5.6.2.-]
- 131242474: protein CHROMATIN REMODELING 25 [K10875; EC 5.6.2.-]
- 131232347: SNF2 domain-containing protein CLASSY 2-like [K10875; EC 5.6.2.-]
- 131220055: uncharacterized protein LOC131220055 [K02327; EC 2.7.7.7]
- 131236564: DNA polymerase delta catalytic subunit isoform X1 [K02327; EC 2.7.7.7]
- 131250550: DNA polymerase delta catalytic subunit-like [K02327; EC 2.7.7.7]
- 131238614: DNA polymerase delta catalytic subunit-like [K02327; EC 2.7.7.7]
- 131238942: DNA polymerase delta catalytic subunit-like [K02327; EC 2.7.7.7]
- 131224047: DNA polymerase delta catalytic subunit-like [K02327; EC 2.7.7.7]
- 131224137: uncharacterized protein LOC131224137 [K02327; EC 2.7.7.7]
- 131253841: DNA polymerase delta catalytic subunit-like [K02327; EC 2.7.7.7]
- 131254167: DNA polymerase delta catalytic subunit-like [K02327; EC 2.7.7.7]
- 131255250: DNA polymerase delta catalytic subunit-like [K02327; EC 2.7.7.7]
- 131228647: DNA polymerase delta catalytic subunit-like [K02327; EC 2.7.7.7]
- 131244379: DNA polymerase delta catalytic subunit-like [K02327; EC 2.7.7.7]
- 131244526: DNA polymerase delta catalytic subunit-like [K02327; EC 2.7.7.7]
- 131244619: DNA polymerase delta catalytic subunit-like [K02327; EC 2.7.7.7]
- 131217362: DNA polymerase delta catalytic subunit-like [K02327; EC 2.7.7.7]
- 131217609: DNA polymerase delta catalytic subunit-like [K02327; EC 2.7.7.7]
- 131247222: DNA polymerase delta catalytic subunit-like [K02327; EC 2.7.7.7]
- 131243128: DNA polymerase delta small subunit isoform X1 [K02328]
- 131240959: uncharacterized protein LOC131240959 isoform X1 [K03504]
- 131233928: uncharacterized protein LOC131233928 [K03505]
- 131235615: ATP-dependent DNA helicase Q-like 4A isoform X1 [K10901; EC 5.6.2.4]
- 131227099: ATP-dependent DNA helicase Q-like 3 [K10901; EC 5.6.2.4]
- 131239300: DNA topoisomerase 3-alpha isoform X1 [K03165; EC 5.6.2.1]
- 131239665: DNA topoisomerase 3-beta isoform X1 [K03165; EC 5.6.2.1]
- 131234810: crossover junction endonuclease MUS81 isoform X1 [K08991; EC 3.1.22.-]
- 131229064: crossover junction endonuclease EME1B isoform X1 [K10882; EC 3.1.22.-]
